Organism: Paraglaciecola arctica BSs20135. Proteins placed by automatic annotation (unreviewed entries).

Sub-pathway: L-alanine and anthranilate from L-kynurenine
Step 1 of 1: kynureninase (EC 3.7.1.3). Genes: kynU (GARC_2861, K6Y7C9)
  3-hydroxy-L-kynurenine + H2O = 3-hydroxyanthranilate + L-alanine + H(+) [RHEA:25143]
  L-kynurenine + H2O = anthranilate + L-alanine + H(+) [RHEA:16813]

Pathway: L-kynurenine degradation (amino-acid degradation) in Paraglaciecola arctica BSs20135.
